L-histidine degradation into L-glutamate in Actinomadura decatromicini

Class: Amino-acid degradation. Proteins placed by automatic annotation (unreviewed entries).

Sub-pathway: N-formimidoyl-L-glutamate from L-histidine
Step 1 of 3: histidine ammonia-lyase (EC 4.3.1.3). Genes: hutH (FXF68_13840, A0A5D3FLP5)
  L-histidine = trans-urocanate + NH4(+) [RHEA:21232]
Step 2 of 3: urocanate hydratase (EC 4.2.1.49). Genes: hutU (FXF68_13835, A0A5D3FJA9), FXF68_12735 (A0A5D3FR58), hutU (FXF68_02605, A0A5D3FXN7)
  4-imidazolone-5-propanoate = trans-urocanate + H2O [RHEA:13101]
Step 3 of 3: imidazolonepropionase (EC 3.5.2.7). Genes: hutI (FXF68_13820, A0A5D3FLB5)
  4-imidazolone-5-propanoate + H2O = N-formimidoyl-L-glutamate [RHEA:23660]
